Polyketide sugar unit biosynthesis - Fervidobacterium islandicum
KEGG pathway fia00523
Organism: Fervidobacterium islandicum (Prokaryotes > Bacteria > Thermotogota > Fervidobacterium)
Projected from a reference pathway through KEGG orthologs, so not all of it need apply to this organism.
Class: Metabolism > Metabolism of terpenoids and polyketides

[dTDP-L-Rha biosynthesis, Glc-1P => dTDP-L-Rha (module M00793, partly present)]
1. D-Glucose 1-phosphate => dTDP-glucose. dTTP + D-Glucose 1-phosphate <=> Diphosphate + dTDP-glucose (R02328, EC 2.7.7.24). Catalysed by glucose-1-phosphate thymidylyltransferase: rfbA (NA23_00715), rfbA (NA23_09225), NA23_09345.
2. dTDP-glucose => dTDP-4-oxo-6-deoxy-D-glucose. dTDP-glucose <=> dTDP-4-oxo-6-deoxy-D-glucose + H2O (R06513, EC 4.2.1.46). Catalysed by dTDP-glucose 4,6-dehydratase: rfbB (NA23_00730), rfbB (NA23_09240).
3. dTDP-4-oxo-6-deoxy-D-glucose => dTDP-4-dehydro-beta-L-rhamnose. Reaction R06514. No gene is listed for this step.
4. dTDP-4-dehydro-beta-L-rhamnose => dTDP-L-rhamnose. Reaction R02777. No gene is listed for this step.
